EMBL GEMs Tetragenococcus muriaticus DSM 15685: Nitrogen metabolism
Organism: Tetragenococcus muriaticus DSM 15685
5 reactions and 4 genes.
The model file names no subsystems; reactions are grouped by the subsystem or pathway that their identifiers have in BiGG, VMH, KEGG or MetaCyc, so a group may be only a fragment of its pathway.

- Allantoin + H2O => Allantoate + H+ in the cytosol. Allantoinase (EC 3.5.2.5), encoded by WP_028791135.1 or WP_081675751.1.
- ATP + CO2 + Ammonium <=> ADP + Carbamoyl phosphate + 2 H+ in the cytosol. Carbamate kinase (EC 2.7.2.2), encoded by WP_028789714.1.
- 3 Ubiquinol-8 [cytosol] + 2 H+ [periplasm] + Nitrite [periplasm] => 3 Ubiquinone-8 [cytosol] + 2 H2O [periplasm] + Ammonium [periplasm]. Nitrite Reductase (Ubiquinole-8, periplasm), no gene assigned.
- 3 Menaquinol 8 [cytosol] + 2 H+ [periplasm] + Nitrite [periplasm] => 3 Menaquinone 8 [cytosol] + 2 H2O [periplasm] + Ammonium [periplasm]. Nitrite Reductase (Menaquinole-8, periplasm), no gene assigned.
- 2 H+ + H2O + (-)-Ureidoglycolate => CO2 + Glyoxylate + 2 Ammonium in the cytosol. Ureidoglycolate hydrolase (EC 3.5.3.19), encoded by WP_028789717.1.